# VIL1
Organism: Homo sapiens

Predicted complexes listed under this subunit:
- AVIL, VIL1 [hu.MAP2, hu.MAP3]